Receptor: PLDEPSILON
Organism: Arabidopsis thaliana

Ligands in cell-cell communication lists:
1. LCR4 (Putative defensin-like protein 148): listed by PlantPhoneDB; from STRING
2. NPC1 (Non-specific phospholipase C1): listed by PlantPhoneDB; from STRING
3. NPC2 (Non-specific phospholipase C2): listed by PlantPhoneDB; from STRING
4. NPC6 (Non-specific phospholipase C6): listed by PlantPhoneDB; from STRING
5. PLA2-ALPHA (Phospholipase A2-alpha): listed by PlantPhoneDB; from STRING